EMBL GEMs Anoxybacillus amylolyticus DSM 15939: Alternate Carbon Metabolism
Organism: Anoxybacillus amylolyticus DSM 15939
68 reactions and 52 genes.
The model file names no subsystems; reactions are grouped by the subsystem or pathway that their identifiers have in BiGG, VMH, KEGG or MetaCyc, so a group may be only a fragment of its pathway.

reaction | equation | compartment | EC | gene rule | PMID
2-dehydro-D-gluconate reductase (NADH) | H+ + Nicotinamide adenine dinucleotide - reduced + 2-Dehydro-D-gluconate => D-Gluconate + Nicotinamide adenine dinucleotide | cytosol | - | WP_066322870.1 | -
5-dehydro-D-gluconate reductase | 5-Dehydro-D-gluconate + H+ + Nicotinamide adenine dinucleotide phosphate - reduced <=> D-Gluconate + Nicotinamide adenine dinucleotide phosphate | cytosol | 1.1.1.69 | WP_066323417.1 | -
Gluconokinase | ATP + D-Gluconate => 6-Phospho-D-gluconate + ADP + H+ | cytosol | 2.7.1.12 | WP_066325265.1 | -
2-dehydro-D-gluconate reductase (NADPH) | H+ + Nicotinamide adenine dinucleotide phosphate - reduced + 2-Dehydro-D-gluconate => D-Gluconate + Nicotinamide adenine dinucleotide phosphate | cytosol | 1.1.1.215 | WP_066322870.1 | -
Alcohol dehydrogenase (methanol) | Methanol + Nicotinamide adenine dinucleotide <=> Formaldehyde + H+ + Nicotinamide adenine dinucleotide - reduced | cytosol | 1.1.1.244 | WP_066322590.1 | -
Alcohol dehydrogenase (butanol) | Nicotinamide adenine dinucleotide + Butanol <=> Butanal + H+ + Nicotinamide adenine dinucleotide - reduced | cytosol | 1.1.1, 1.1.1.- | WP_066322590.1 | -
Aldehyde dehydrogenase (butanal, NAD) | Butanal + H2O + Nicotinamide adenine dinucleotide => Butyrate (n-C4:0) + 2 H+ + Nicotinamide adenine dinucleotide - reduced | cytosol | - | WP_066324404.1 | -
Aldehyde dehydrogenase (propanal, NADP) | H2O + Nicotinamide adenine dinucleotide phosphate + Propanal => 2 H+ + Nicotinamide adenine dinucleotide phosphate - reduced + Propionate (n-C3:0) | cytosol | - | WP_066322686.1 | -
Propionate kinase | ADP + Propanoyl phosphate <=> ATP + Propionate (n-C3:0) | cytosol | 2.7.2.15 | WP_066327672.1 | -
N-acetyl-D-mannosamine kinase | N-Acetyl-D-mannosamine + ATP => N-Acetyl-D-mannosamine 6-phosphate + ADP + H+ | cytosol | 2.7.1.60 | WP_066327058.1 | -
N-acetylmannosamine 6-phosphate epimerase | N-Acetyl-D-mannosamine 6-phosphate <=> N-Acetyl-D-glucosamine 6-phosphate | cytosol | 5.1.3.9 | - | -
L-fucose isomerase | D Arabinose <=> D-Ribulose | cytosol | 5.3.1.3 | WP_066324028.1 | -
3,5-cyclic-nucleotide phosphodiesterase | H2O + Cyclic diguanosine monophosphate => H+ + 5-Phosphoguanylyl(3->5)guanosine | cytosol | - | WP_066323345.1 or WP_066323346.1 or WP_066324456.1 or WP_066324539.1 or WP_066325207.1 or WP_066325625.1 or WP_084256161.1 or WP_084256189.1 or WP_084256237.1 | -
Deoxyribokinase | ATP + Deoxyribose => 2-Deoxy-D-ribose 5-phosphate + ADP + H+ | cytosol | 2.7.1.15 | WP_066322669.1 | -
Deoxyribose-phosphate aldolase | 2-Deoxy-D-ribose 5-phosphate => Acetaldehyde + Glyceraldehyde 3-phosphate | cytosol | 4.1.2.4 | WP_066326259.1 | -
Aldehyde dehydrogenase (acetaldehyde, NAD) | Acetaldehyde + H2O + Nicotinamide adenine dinucleotide => Acetate + 2 H+ + Nicotinamide adenine dinucleotide - reduced | cytosol | 1.2.1.5 | WP_066322595.1 or WP_066322686.1 or WP_066322950.1 or WP_066324404.1 | -
Aldehyde dehydrogenase (acetaldehyde, NADP) | Acetaldehyde + H2O + Nicotinamide adenine dinucleotide phosphate => Acetate + 2 H+ + Nicotinamide adenine dinucleotide phosphate - reduced | cytosol | 1.2.1.5 | WP_066322686.1 | -
Tagatose-bisphosphate aldolase | D-Tagatose 1,6-biphosphate <=> Dihydroxyacetone phosphate + Glyceraldehyde 3-phosphate | cytosol | 4.1.2.40 | - | -
Phosphopentomutase 2 (deoxyribose) | 2-Deoxy-D-ribose 1-phosphate <=> 2-Deoxy-D-ribose 5-phosphate | cytosol | 5.4.2.7 | WP_066327377.1 | -
Beta-fructofuranosidase | H2O + Sucrose 6-phosphate => D-Fructose + D-Glucose 6-phosphate | cytosol | 3.2.1.26 | WP_066325931.1 or WP_066327257.1 | -
Hexokinase (D-fructose:ATP) | ATP + D-Fructose => ADP + D-Fructose 6-phosphate + H+ | cytosol | 2.7.1.4 | WP_066322681.1 | -
Mannitol-1-phosphate 5-dehydrogenase | D-Mannitol 1-phosphate + Nicotinamide adenine dinucleotide <=> D-Fructose 6-phosphate + H+ + Nicotinamide adenine dinucleotide - reduced | cytosol | 1.1.1.17 | WP_066324259.1 | -
Mannose-6-phosphate isomerase | D-Mannose 6-phosphate <=> D-Fructose 6-phosphate | cytosol | 5.3.1.8 | WP_066326208.1 | -
Phosphoglucomutase | D-Glucose 1-phosphate <=> D-Glucose 6-phosphate | cytosol | 5.4.2.5 | WP_066328048.1 | -
Fructose-1-phosphate kinase | ATP + D-Fructose 1-phosphate => ADP + D-Fructose 1,6-bisphosphate + H+ | cytosol | 2.7.1.56 | WP_066325199.1 | -
A-galactosidase (melibiose) | H2O + Melibiose => D-Galactose + D-Glucose | cytosol | 3.2.1.22 | WP_066323222.1 | -
Galactokinase | ATP + D-Galactose <=> ADP + Alpha-D-Galactose 1-phosphate + H+ | cytosol | 2.7.1.6 | WP_066325643.1 | -
UDPglucose--hexose-1-phosphate uridylyltransferase | Alpha-D-Galactose 1-phosphate + UDPglucose <=> D-Glucose 1-phosphate + UDPgalactose | cytosol | 2.7.7.12 | - | -
UDPglucose 4-epimerase | UDPglucose <=> UDPgalactose | cytosol | 5.1.3.2 | WP_066325641.1 | -
Galactitol-1-phosphate dehydrogenase | Galactitol 1-phosphate + Nicotinamide adenine dinucleotide <=> H+ + Nicotinamide adenine dinucleotide - reduced + D-Tagatose 6-phosphate | cytosol | 1.1.1.251, 1.1.1. | - | -
Phosphofructokinase | ATP + D-Tagatose 6-phosphate => ADP + H+ + D-Tagatose 1,6-biphosphate | cytosol | 2.7.1.56 | WP_066327999.1 | -
Glycerol kinase | ATP + Glycerol => ADP + Glycerol 3-phosphate + H+ | cytosol | 2.7.1.30 | WP_066324150.1 | -
Hydroxypyruvate reductase (NADH) | H+ + Hydroxypyruvate + Nicotinamide adenine dinucleotide - reduced => (R)-Glycerate + Nicotinamide adenine dinucleotide | cytosol | 1.1.1.81 | WP_066322870.1 | -
Hydroxypyruvate reductase (NADPH) | H+ + Hydroxypyruvate + Nicotinamide adenine dinucleotide phosphate - reduced => (R)-Glycerate + Nicotinamide adenine dinucleotide phosphate | cytosol | 1.1.1.81 | WP_066322870.1 | -
Ketoinositol reductase | Myo-Inositol + Nicotinamide adenine dinucleotide phosphate <=> H+ + Nicotinamide adenine dinucleotide phosphate - reduced + 2-Inosose | cytosol | - | WP_066325253.1 | -
B-galactosidase | H2O + Lactose => D-Galactose + D-Glucose | cytosol | 3.2.1.23 | WP_066325632.1 | -
Lactaldehyde dehydrogenase | H2O + L-Lactaldehyde + Nicotinamide adenine dinucleotide => 2 H+ + L-Lactate + Nicotinamide adenine dinucleotide - reduced | cytosol | 1.2.1.22 | WP_066322686.1 or WP_066324404.1 | -
Lacaldehyde reductase (S-propane-1,2-diol forming) | H+ + L-Lactaldehyde + Nicotinamide adenine dinucleotide - reduced <=> (S)-Propane-1,2-diol + Nicotinamide adenine dinucleotide | cytosol | 1.1.1.77 | WP_066322950.1 | -
Maltodextrin glucosidase (maltoheptaose) | H2O + Maltoheptaose => D-Glucose + Maltohexaose | cytosol | 3.2.1.20 | WP_066323222.1 or WP_066324181.1 | -
Maltodextrin glucosidase (maltohexaose) | H2O + Maltohexaose => D-Glucose + Maltopentaose | cytosol | 3.2.1.20 | WP_066323222.1 or WP_066324181.1 | -
Maltodextrin glucosidase (maltopentaose) | H2O + Maltopentaose => D-Glucose + Maltotetraose | cytosol | 3.2.1.74 | WP_066323222.1 or WP_066324181.1 | -
Maltodextrin glucosidase (maltotetraose) | H2O + Maltotetraose => D-Glucose + Maltotriose | cytosol | - | WP_066323222.1 or WP_066324181.1 | -
Maltodextrin glucosidase (maltotriose) | H2O + Maltotriose => D-Glucose + Maltose | cytosol | 3.2.1.20 | WP_066323222.1 or WP_066324181.1 | -
Methylmalonyl-CoA mutase | Succinyl-CoA => (S)-Methylmalonyl-CoA | cytosol | - | WP_066326097.1 | -
Methylmalonyl-CoA decarboxylase | H+ + (S)-Methylmalonyl-CoA => CO2 + Propanoyl-CoA | cytosol | 4.1.1.9 | - | -
Pyruvate synthase | 2-Oxobutanoate + Coenzyme A + Ferredoxin (oxidized form 4:2) <=> CO2 + H+ + Propanoyl-CoA + Ferredoxin (reduced form 4:2) | cytosol | - | - | -
4-methyl-2-oxopentaoate dehydrogenase (ferredoxin) | 4-Methyl-2-oxopentanoate + Coenzyme A + Ferredoxin (oxidized form 4:2) <=> CO2 + H+ + Isovaleryl-CoA + Ferredoxin (reduced form 4:2) | cytosol | - | - | -
Phosphate acetyltransferase | Phosphate + Propanoyl-CoA => Coenzyme A + Propanoyl phosphate | cytosol | 2.3.1.8 | WP_066322519.1 | -
Methylmalonyl-CoA epimerase | (R)-Methylmalonyl-CoA <=> (S)-Methylmalonyl-CoA | cytosol | 5.1.99.1 | WP_066324049.1 or WP_066326078.1 | -
Methylmalonyl-CoA mutase | Succinyl-CoA => (R)-Methylmalonyl-CoA | cytosol | 5.4.99.2 | WP_066326097.1 | -
Phenylacetate-CoA ligase | ATP + Coenzyme A + Phenylacetic acid => AMP + Phenylacetyl-CoA + Diphosphate | cytosol | 6.2.1.30 | WP_066324378.1 | -
Ring 1,2-phenylacetyl-CoA epoxidase (NADPH) | H+ + Nicotinamide adenine dinucleotide phosphate - reduced + O2 + Phenylacetyl-CoA => H2O + Nicotinamide adenine dinucleotide phosphate + Ring 1,2-epoxyphenylacetyl-CoA | cytosol | - | - | -
Ring 1,2-epoxyphenylacetyl-CoA isomerase (oxepin-CoA forming) | Ring 1,2-epoxyphenylacetyl-CoA <=> 2-oxepin-2(3H)-ylideneacetyl-CoA | cytosol | - | WP_066324398.1 | -
Oxepin-CoA hydrolase/ 3-oxo-5,6-dehydrosuberyl-CoA semialdehyde dehydrogenase (NADP+) | 2-oxepin-2(3H)-ylideneacetyl-CoA + 2 H2O + Nicotinamide adenine dinucleotide phosphate => 3-oxo-5,6-dehydrosuberyl-CoA + 2 H+ + Nicotinamide adenine dinucleotide phosphate - reduced | cytosol | - | - | -
3-oxo-5,6-dehydrosuberyl-CoA thiolase | 3-oxo-5,6-dehydrosuberyl-CoA + Coenzyme A => 2,3-dehydroadipyl-CoA + Acetyl-CoA | cytosol | 2.3.1.223 | WP_066324398.1 and WP_066324409.1 | -
2,3-dehydroadipyl-CoA hydratase | 2,3-dehydroadipyl-CoA + H2O <=> (3S)-3-Hydroxyadipyl-CoA | cytosol | 4.2.1.17 | - | -
3-hydroxyadipyl-CoA dehydrogenase (NAD+) | (3S)-3-Hydroxyadipyl-CoA + Nicotinamide adenine dinucleotide <=> H+ + Nicotinamide adenine dinucleotide - reduced + 3-Oxoadipyl-CoA | cytosol | 1.1.1.35 | - | -
Phosphoglycolate phosphatase | 2-Phosphoglycolate + H2O => Glycolate + Phosphate | cytosol | 3.1.3.18 | WP_066322797.1 | -
Glycolate oxidase | Glycolate + Ubiquinone-8 => Glyoxylate + Ubiquinol-8 | cytosol | - | WP_066323017.1 and WP_066325404.1 and WP_084256307.1 | -
Glycolate oxidase | Glycolate + Menaquinone 8 => Glyoxylate + Menaquinol 8 | cytosol | - | WP_066323017.1 and WP_066325404.1 and WP_084256307.1 | -
Glycolate oxidase | 2-Demethylmenaquinone 8 + Glycolate => 2-Demethylmenaquinol 8 + Glyoxylate | cytosol | - | WP_066323017.1 and WP_066325404.1 and WP_084256307.1 | -
Phosphomannomutase | D-Mannose 1-phosphate <=> D-Mannose 6-phosphate | cytosol | 5.4.2.8 | WP_066326208.1 or WP_066327144.1 | -
Mannose 6-phosphate phosphatase | H2O + D-Mannose 6-phosphate => D-Mannose + Phosphate | cytosol | - | WP_066322867.1 | -
Hexokinase (D-mannose:ATP) | ATP + D-Mannose => ADP + H+ + D-Mannose 6-phosphate | cytosol | 2.7.1.7 | - | -
Phosphopentomutase | Alpha-D-Ribose 1-phosphate <=> Alpha-D-Ribose 5-phosphate | cytosol | 5.4.2, 5.4.2.2, 5.4.2.7 | WP_066327377.1 | -
Ribokinase | ATP + D-Ribose => ADP + H+ + Alpha-D-Ribose 5-phosphate | cytosol | 2.7.1.15 | WP_066322669.1 | -
Sucrose hydrolyzing enzyme | H2O + Sucrose => D-Fructose + D-Glucose | cytosol | 3.2.1.48 | WP_066324181.1 or WP_066325931.1 or WP_066327257.1 | -
Trehalose-6-phosphate hydrolase | H2O + Alpha,alpha'-Trehalose 6-phosphate => D-Glucose 6-phosphate + D-Glucose | cytosol | 3.2.1.93 | WP_066327314.1 | -